A KEGG organism pathway
Organism: Apteryx rowi (Okarito brown kiwi) (Eukaryotes > Animals > Birds > Palaeognathae)
Genes are placed on KEGG's reference pathway by orthology. The organism may not use every step.

Reaction sequence 1 (genes listed for only part of it):
1) 4-Hydroxybenzoate + all-trans-Polyprenyl diphosphate => 4-Hydroxy-3-polyprenylbenzoate. all-trans-Polyprenyl diphosphate + 4-Hydroxybenzoate <=> 4-Hydroxy-3-polyprenylbenzoate + Diphosphate (R05000, EC 2.5.1.39). Catalysed by 4-hydroxybenzoate polyprenyltransferase: COQ2 (112970699).
2) 4-Hydroxy-3-polyprenylbenzoate => 3,4-Dihydroxy-5-polyprenylbenzoate. 4-Hydroxy-3-polyprenylbenzoate + 2 Reduced [2Fe-2S] ferredoxin + Oxygen + 2 H+ <=> 3,4-Dihydroxy-5-polyprenylbenzoate + 2 Oxidized [2Fe-2S] ferredoxin + H2O (R08770, EC 1.14.15.45). Catalysed by 4-hydroxy-3-polyprenylbenzoate 5-hydroxylase / 2-methoxy-6-polyprenylphenol 4-hydroxylase: COQ6 (112977898).
3) 3,4-Dihydroxy-5-polyprenylbenzoate => 3-Methoxy-4-hydroxy-5-polyprenylbenzoate. 3,4-Dihydroxy-5-polyprenylbenzoate + S-Adenosyl-L-methionine <=> 3-Methoxy-4-hydroxy-5-polyprenylbenzoate + S-Adenosyl-L-homocysteine (R08771, EC 2.1.1.114). Catalysed by polyprenyldihydroxybenzoate methyltransferase / 3-demethylubiquinol 3-O-methyltransferase: COQ3 (112962817).
4) 3-Methoxy-4-hydroxy-5-polyprenylbenzoate => 2-Polyprenyl-6-methoxyphenol. 3-Methoxy-4-hydroxy-5-polyprenylbenzoate <=> 2-Polyprenyl-6-methoxyphenol + CO2 (R08772, EC 4.1.1.130). Catalysed by 4-hydroxy-3-methoxy-5-polyprenylbenzoate decarboxylase: COQ4 (112962976).
5) 2-Polyprenyl-6-methoxyphenol => 2-Methoxy-6-all-trans-polyprenyl-1,4-benzoquinol. 2-Polyprenyl-6-methoxyphenol + 2 Reduced [2Fe-2S] ferredoxin + Oxygen + 2 H+ <=> 2-Methoxy-6-all-trans-polyprenyl-1,4-benzoquinol + 2 Oxidized [2Fe-2S] ferredoxin + H2O (R13426, EC 1.14.15.46). Catalysed by 4-hydroxy-3-polyprenylbenzoate 5-hydroxylase / 2-methoxy-6-polyprenylphenol 4-hydroxylase: COQ6.
6) 2-Methoxy-6-all-trans-polyprenyl-1,4-benzoquinol => 5-Methoxy-2-methyl-3-(all-trans-polyprenyl)benzene-1,4-diol. S-Adenosyl-L-methionine + 2-Methoxy-6-all-trans-polyprenyl-1,4-benzoquinol <=> S-Adenosyl-L-homocysteine + 5-Methoxy-2-methyl-3-(all-trans-polyprenyl)benzene-1,4-diol (R09737, EC 2.1.1.201). Catalysed by 2-methoxy-6-polyprenyl-1,4-benzoquinol methylase: COQ5 (112970635).
7) 5-Methoxy-2-methyl-3-(all-trans-polyprenyl)benzene-1,4-diol <=> 2-Polyprenyl-3-methyl-6-methoxy-1,4-benzoquinone. Reaction R13456. No gene is listed for this step.
8) 2-Polyprenyl-3-methyl-6-methoxy-1,4-benzoquinone => 2-Polyprenyl-3-methyl-5-hydroxy-6-methoxy-1,4-benzoquinone. 2-Polyprenyl-3-methyl-6-methoxy-1,4-benzoquinone + NADH + Oxygen <=> 2-Polyprenyl-3-methyl-5-hydroxy-6-methoxy-1,4-benzoquinone + NAD+ + H2O (R13408, EC 1.14.13.253). Catalysed by 3-demethoxyubiquinone 3-hydroxylase (NADH): COQ7 (112974321).
9) 2-Polyprenyl-3-methyl-5-hydroxy-6-methoxy-1,4-benzoquinone <=> Ubiquinone. 2-Polyprenyl-3-methyl-5-hydroxy-6-methoxy-1,4-benzoquinone + S-Adenosyl-L-methionine <=> Ubiquinone + S-Adenosyl-L-homocysteine (R08781, EC 2.1.1.64). Catalysed by polyprenyldihydroxybenzoate methyltransferase / 3-demethylubiquinol 3-O-methyltransferase: COQ3.

Further reactions:
5-Methoxy-2-methyl-3-(all-trans-polyprenyl)benzene-1,4-diol => 3-Demethylubiquinol. 5-Methoxy-2-methyl-3-(all-trans-polyprenyl)benzene-1,4-diol + Reduced acceptor + Oxygen <=> 3-Demethylubiquinol + Acceptor + H2O (R12067, EC 1.14.99.60). Catalysed by 3-demethoxyubiquinol 3-hydroxylase: COQ7.
Phylloquinol => Vitamin K1 epoxide. Gla protein + Vitamin K1 epoxide + H2O <=> Gla protein precursor + Phylloquinol + CO2 + Oxygen (R05144, EC 4.1.1.90). Catalysed by vitamin K-dependent gamma-carboxylase: GGCX (112961654).
Vitamin K1 epoxide => Phylloquinone. Phylloquinone + Oxidized dithiothreitol + H2O <=> Vitamin K1 epoxide + Dithiothreitol (R03511, EC 1.17.4.4). Catalysed by vitamin-K-epoxide reductase (warfarin-sensitive): VKORC1L1 (112978587), 112961823.
Links 2-Polyprenyl-3-methyl-6-methoxy-1,4-benzoquinone and 2-Polyprenyl-3-methyl-5-hydroxy-6-methoxy-1,4-benzoquinone. 2-Polyprenyl-3-methyl-6-methoxy-1,4-benzoquinone + Reduced acceptor + Oxygen <=> 2-Polyprenyl-3-methyl-5-hydroxy-6-methoxy-1,4-benzoquinone + Acceptor + H2O (R08775, EC 1.14.13.-). Catalysed by 3-demethoxyubiquinol 3-hydroxylase: COQ7.
Menaquinol => 2,3-Epoxymenaquinone. 2,3-Epoxymenaquinone + Gla protein + H2O <=> Menaquinol + Gla protein precursor + CO2 + Oxygen (R09991, EC 4.1.1.90). Catalysed by vitamin K-dependent gamma-carboxylase: GGCX.
2,3-Epoxymenaquinone => Menaquinone. 2,3-Epoxymenaquinone + Dithiothreitol <=> Menaquinone + Oxidized dithiothreitol + H2O (R09992, EC 1.17.4.4). Catalysed by vitamin-K-epoxide reductase (warfarin-sensitive): VKORC1L1, 112961823.
L-Tyrosine => 3-(4-Hydroxyphenyl)pyruvate. L-Tyrosine + 2-Oxoglutarate <=> 3-(4-Hydroxyphenyl)pyruvate + L-Glutamate (R00734, EC 2.6.1.5). Catalysed by tyrosine aminotransferase: TAT (112973337).
3-(4-Hydroxyphenyl)pyruvate => Homogentisate. 3-(4-Hydroxyphenyl)pyruvate + Oxygen <=> Homogentisate + CO2 (R02521, EC 1.13.11.27). Catalysed by 4-hydroxyphenylpyruvate dioxygenase: HPD (112962588).
2-Hexaprenyl-3-methyl-5-hydroxy-6-methoxy-1,4-benzoquinone => Ubiquinone. 2-Hexaprenyl-3-methyl-5-hydroxy-6-methoxy-1,4-benzoquinone + S-Adenosyl-L-methionine <=> Ubiquinone-6 + S-Adenosyl-L-homocysteine (R02175, EC 2.1.1.64). Catalysed by polyprenyldihydroxybenzoate methyltransferase / 3-demethylubiquinol 3-O-methyltransferase: COQ3.
S-Adenosyl-L-methionine + 3-Demethylubiquinone-9 <=> S-Adenosyl-L-homocysteine + Ubiquinone-9 (R07235, EC 2.1.1.64). Catalysed by polyprenyldihydroxybenzoate methyltransferase / 3-demethylubiquinol 3-O-methyltransferase: COQ3.
2-Polyprenyl-6-methoxyphenol + Oxygen <=> 2-Polyprenyl-6-methoxy-1,4-benzoquinone + H2O (R08773, EC 1.14.13.-). Catalysed by 4-hydroxy-3-polyprenylbenzoate 5-hydroxylase / 2-methoxy-6-polyprenylphenol 4-hydroxylase: COQ6.
2-Polyprenyl-6-methoxy-1,4-benzoquinone + S-Adenosyl-L-methionine <=> 2-Polyprenyl-3-methyl-6-methoxy-1,4-benzoquinone + S-Adenosyl-L-homocysteine (R08774). Catalysed by 2-methoxy-6-polyprenyl-1,4-benzoquinol methylase: COQ5.

This pathway is Ubiquinone and other terpenoid-quinone biosynthesis - Apteryx rowi (Okarito brown kiwi).
KEGG pathway arow00130
Class: Metabolism > Metabolism of cofactors and vitamins

Ubiquinone (UQ), also called coenzyme Q, and plastoquinone (PQ) are electron carriers in oxidative phosphorylation and photosynthesis, respectively. The quinoid nucleus of ubiquinone is derived from the shikimate pathway; 4-hydroxybenzoate is directly formed from chorismate in bacteria, while it can be formed from either chorismate or tyrosine in yeast. The following biosynthesis of terpenoid moiety involves reactions of prenylation, decarboxylation, and three hydroxylations alternating with three methylations. The order of these reactions are somewhat different between bacteria and yeast. Phylloquinone (vitamin K1), menaquinone (vitamin K2), and tocopherol (vitamin E) are fat-soluble vitamins. Phylloquinone is a compound present in all photosynthetic plants serving as a cofactor for photosystem I-mediated electron transport. Menaquinone is an obligatory component of the electron-transfer pathway in bacteria.

Modules complete in this genome:
Ubiquinone biosynthesis, eukaryotes, 4-hydroxybenzoate + polyprenyl-PP => ubiquinone (M00128)
